A KEGG organism pathway
Organism: Chryseobacterium salivictor (Prokaryotes > Bacteria > Bacteroidota > Chryseobacterium)
Genes are placed on KEGG's reference pathway by orthology. The organism may not use every step.
Only part of this genome's gene assignments is listed here.

Interactions and regulation (reference wiring, genes placed by orthology)
* Key: -> activation, -| inhibition, => induced expression, =| repressed expression, --- binding, -+- dissociation, ..> indirect effect, -/- lost interaction, ... state change.
* Orthophosphate is linked to resE (relation type not given)
* resE -> walR (phosphorylation)

Genes
* ccoN1 (NBC122_00433): Cbb3-type cytochrome c oxidase subunit CcoN1 [K00404; EC 7.1.1.9]
* cycA (NBC122_00432): cytochrome c oxidase cbb3-type subunit II [K00405]
* ccoP (NBC122_00739): cytochrome c oxidase cbb3-type subunit III [K00406]
* cheR (NBC122_01631): Chemotaxis protein methyltransferase [K00575; EC 2.1.1.80]
* phaA (NBC122_02241): Acetyl-CoA acetyltransferase [K00626; EC 2.3.1.9]
* glsA (NBC122_00848): Thermolabile glutaminase [K01425; EC 3.5.1.2]
* wecB (NBC122_01547): UDP-N-acetylglucosamine 2-epimerase [K01791; EC 5.1.3.14]
* glnA (NBC122_00833): Glutamine synthetase [K01915; EC 6.3.1.2]
* NBC122_02866: hypothetical protein [K01991]
* dnaA (NBC122_00058): chromosomal replication initiator protein [K02313]
* rpoN (NBC122_00452): RNA polymerase sigma-54 factor [K03092]
* cheB (NBC122_01630): Chemotaxis response regulator protein-glutamate methylesterase [K03412; EC 3.1.1.61, 3.5.1.44]
* degP (NBC122_00553): Periplasmic serine endoprotease DegP [K04771; EC 3.4.21.107]
* hiuH (NBC122_02518): 5-hydroxyisourate hydrolase [K07127; EC 3.5.2.17]
* resE (NBC122_00790): Sensor histidine kinase ResE [K07636; EC 2.7.13.3]
* walR (NBC122_00241): two-component system, OmpR family, alkaline phosphatase synthesis response regulator PhoP [K07658]
* nreC (NBC122_02446): two-component system, NarL family, nitrate/nitrite response regulator NarL [K07684]
* degU (NBC122_02427): Transcriptional regulatory protein DegU [K07692]
* NBC122_01395: Cytochrome c-551 [K08738]
* des (NBC122_01265): Fatty acid desaturase [K10255; EC 1.14.19.23, 1.14.19.45]
* crp_2 (NBC122_01385): cAMP-activated global transcriptional regulator CRP [K10914]
* divK_2 (NBC122_01632): two-component system, cell cycle response regulator DivK [K11443]
* mprF (NBC122_02196): Phosphatidylglycerol lysyltransferase [K14205; EC 2.3.2.3]
* fixN (NBC122_00737): Cytochrome c oxidase subunit 1, bacteroid [K15862; EC 7.1.1.9]
* ptk (NBC122_00361): Tyrosine-protein kinase ptk [K16692; EC 2.7.10.3]
* ywqD (NBC122_00689): Tyrosine-protein kinase YwqD [K16692; EC 2.7.10.3]
* wzc_1 (NBC122_01531): Tyrosine-protein kinase wzc [K16692; EC 2.7.10.3]
* wzc_2 (NBC122_02867): Tyrosine-protein kinase wzc [K16692; EC 2.7.10.3]
* nisB_2 (NBC122_02755): Nisin biosynthesis protein NisB [K20483; EC 3.13.2.4]
* wzb (NBC122_00057): Low molecular weight protein-tyrosine-phosphatase Wzb [K25307; EC 3.1.3.48]

This pathway is Two-component system - Chryseobacterium salivictor.
KEGG pathway csal02020
Class: Environmental Information Processing > Signal transduction
